Organism: Sedimenticola thiotaurini SIP-G1, genome GCF_001007875.1 (Gammaproteobacteria); 11 of 11 orthologous groups of one pathway present.

- IlvA, Threonine deaminase (COG1171; EC 4.3.1.19): AAY24_RS13900 (WP_046860202.1, 518 aa)
- IlvB, Acetolactate synthase large subunit (COG0028; EC 2.2.1.6): AAY24_RS02255 (WP_046860945.1, 556 aa), AAY24_RS07995 (WP_046859237.1, 572 aa)
- IlvH, Acetolactate synthase small subunit (COG0440; EC 2.2.1.6): AAY24_RS07990 (WP_046859236.1, 163 aa)
- IlvC, Ketol-acid reductoisomerase (COG0059; EC 1.1.1.86): AAY24_RS07985 (WP_046861126.1, 336 aa)
- IlvD, Dihydroxyacid dehydratase (COG0129; EC 4.2.1.9): AAY24_RS15275 (WP_046860413.1, 616 aa)
- LeuA, Isopropylmalate synthase (COG0119; EC 2.3.3.13): AAY24_RS02560 (WP_046858352.1, 300 aa), AAY24_RS05875 (WP_046858889.1, 515 aa), AAY24_RS07975 (WP_046859234.1, 514 aa), AAY24_RS16730 (WP_046860639.1, 382 aa)
- LeuC, 3-isopropylmalate dehydratase large subunit (COG0065; EC 4.2.1.33): AAY24_RS06130 (WP_046858932.1, 467 aa)
- LeuD, 3-isopropylmalate dehydratase small subunit (COG0066; EC 4.2.1.33): AAY24_RS06125 (WP_046858931.1, 212 aa)
- IlvE, Branched-chain amino acid aminotransferase (COG0115; EC 2.6.1.42): AAY24_RS00365 (WP_046857990.1, 285 aa), AAY24_RS03790 (WP_234422274.1, 255 aa), AAY24_RS11440 (WP_046859793.1, 308 aa), AAY24_RS14270 (WP_046860263.1, 303 aa)
- AspB, Alanine aminotransferase (COG0436; EC 2.6.1.2): AAY24_RS01375 (WP_046858153.1, 383 aa), AAY24_RS01850 (WP_046858233.1, 408 aa), AAY24_RS04110 (WP_234422239.1, 379 aa), AAY24_RS06035 (WP_046858915.1, 397 aa)
- TyrB, Aromatic amino acid transferase (COG1448; EC 2.6.1.57): AAY24_RS13320 (WP_046860105.1, 396 aa)

Pathway or system: Isoleucine, leucine, valine biosynthesis.
